One subsystem of EMBL GEMs Corynebacterium marinum DSM 44953, a genome-scale metabolic model of Corynebacterium marinum DSM 44953: 9 reactions and 8 genes.
The model file names no subsystems; reactions are grouped by the subsystem or pathway that their identifiers have in BiGG, VMH, KEGG or MetaCyc, so a group may be only a fragment of its pathway.

- Sedoheptulose 1,7-bisphosphate ⇌ Dihydroxyacetone phosphate + D-Erythrose 4-phosphate in the cytosol. Sedoheptulose 1,7-bisphosphate D-glyceraldehyde-3-phosphate-lyase (EC 4.1.2.13), encoded by WP_042622827.1.
- Glyceraldehyde 3-phosphate + Sedoheptulose 7-phosphate ⇌ D-Erythrose 4-phosphate + D-Fructose 6-phosphate in the cytosol. Transaldolase (EC 2.2.1.2), encoded by WP_042621477.1.
- D-Erythrose 4-phosphate + D-Xylulose 5-phosphate ⇌ D-Fructose 6-phosphate + Glyceraldehyde 3-phosphate in the cytosol. Transketolase (EC 2.2.1.1), encoded by WP_042621476.1.
- Alpha-D-Ribose 5-phosphate + D-Xylulose 5-phosphate ⇌ Glyceraldehyde 3-phosphate + Sedoheptulose 7-phosphate in the cytosol. Transketolase (EC 2.2.1.1), encoded by WP_042621476.1.
- D-Glucose 6-phosphate + Nicotinamide adenine dinucleotide phosphate ⇌ 6-phospho-D-glucono-1,5-lactone + H+ + Nicotinamide adenine dinucleotide phosphate - reduced in the cytosol. Glucose 6-phosphate dehydrogenase (EC 1.1.1.49), encoded by WP_084602831.1.
- 6-phospho-D-glucono-1,5-lactone + H2O → 6-Phospho-D-gluconate + H+ in the cytosol. 6-phosphogluconolactonase (EC 3.1.1.31), encoded by WP_042621479.1.
- 6-Phospho-D-gluconate + Nicotinamide adenine dinucleotide phosphate → CO2 + Nicotinamide adenine dinucleotide phosphate - reduced + D-Ribulose 5-phosphate in the cytosol. Phosphogluconate dehydrogenase (EC 1.1.1.44), encoded by WP_042621398.1.
- D-Ribulose 5-phosphate ⇌ D-Xylulose 5-phosphate in the cytosol. Ribulose 5-phosphate 3-epimerase (EC 5.1.3.1), encoded by WP_042621493.1.
- Alpha-D-Ribose 5-phosphate ⇌ D-Ribulose 5-phosphate in the cytosol. Ribose-5-phosphate isomerase (EC 5.3.1.6), encoded by WP_042621971.1.

Subsystem: Pentose phosphate pathway